Heme biosynthesis in Planococcus antarcticus DSM 14505

Genome GCF_001687565.2 (Bacilli); 12 of 14 orthologous groups present.

- GlnS, Glutamyl-tRNA synthetase (COG0008; EC 6.1.1.17): BBH88_RS00545 (WP_065536319.1, 487 aa)
- HemA, Glutamyl-tRNA reductase (COG0373; EC 1.2.1.70): BBH88_RS07450 (WP_065537045.1, 457 aa)
- HemL, Glutamate-1-semialdehyde aminotransferase (COG0001; EC 5.4.3.8): BBH88_RS05270 (WP_006830858.1, 428 aa), BBH88_RS07475 (WP_065537043.1, 428 aa)
- HemB, Delta-aminolevulinic acid dehydratase (porphobilinogen synthase) (COG0113; EC 4.2.1.24): BBH88_RS07470 (WP_006830957.1, 327 aa)
- HemC, Porphobilinogen deaminase (COG0181; EC 2.5.1.61): BBH88_RS07460 (WP_065537044.1, 309 aa)
- HemD, Uroporphyrinogen-III synthase (COG1587; EC 4.2.1.75): BBH88_RS07465 (WP_006830958.1, 233 aa)
- HemE, Uroporphyrinogen-III decarboxylase (COG0407; EC 4.1.1.37): BBH88_RS05710 (WP_065537135.1, 348 aa)
- HemN, Coproporphyrinogen III oxidase, SAM-dependent (COG0635; EC 1.3.98.3): BBH88_RS07930 (WP_065537002.1, 379 aa)
- FldA, Protoporphyrinogen IX dehydrogenase (menaquionone) (COG0716; EC 1.3.5.3): BBH88_RS10795 (WP_065536803.1, 161 aa), BBH88_RS17305 (WP_006828420.1, 162 aa)
- HemY, Protoporphyrinogen IX oxidase (COG1232; EC 1.3.3.4): BBH88_RS01715 (WP_065536248.1, 467 aa), BBH88_RS05720 (WP_065537133.1, 479 aa)
- HemH, Protoheme ferro-lyase (ferrochelatase) (COG0276; EC 4.99.1.1): BBH88_RS05715 (WP_065537134.1, 310 aa)
- CysG2, Siroheme synthase (precorrin-2 oxidase/ferrochelatase domain) (COG1648; EC 1.3.1.76): BBH88_RS03190 (WP_169823197.1, 191 aa)
Not found in this genome: HemF (COG0408), HemJ (COG1981)
